L-proline biosynthesis in Methanofollis liminatans DSM 4140

Class: Amino-acid biosynthesis. Proteins placed by automatic annotation (unreviewed entries).

Sub-pathway: L-proline from L-glutamate 5-semialdehyde
Step 1 of 1: pyrroline-5-carboxylate reductase (EC 1.5.1.2). Genes: proC (Metli_0985, J1APV5)
  L-proline + NADP(+) = (S)-1-pyrroline-5-carboxylate + NADPH + 2 H(+) [RHEA:14109]
  L-proline + NAD(+) = (S)-1-pyrroline-5-carboxylate + NADH + 2 H(+) [RHEA:14105]
